MapMan bin: Protein modification > phosphorylation > protein aspartate phosphatase superfamily > FCP phosphatase families > subcluster D phosphatase
Species: Solanum tuberosum
Database: MapMan bin assignment (PLAZA 5.0)
Identifier: 18.4.26.1.2
Parent bin: Protein modification > phosphorylation > protein aspartate phosphatase superfamily > FCP phosphatase families

Genes assigned to this bin (1):
- LOC102591945 (CTD small phosphatase-like protein)
